Galactose metabolism in Occultella aeris

Class: Carbohydrate metabolism. Proteins placed by automatic annotation (unreviewed entries).

Member: UDP-glucose 4-epimerase (EC 5.1.3.2). Genes: galE_1 (HALOF300_00978, A0A7M4DFT4), galE_4 (HALOF300_03842, A0A7M4DNW1)
  UDP-alpha-D-glucose = UDP-alpha-D-galactose [RHEA:22168]
